mitochondrial autophagy pathway
Heterocephalus glaber, Rat Genome Database Pathway Ontology annotations

Damage to mitochondria will promote mitophagy, the mitochondrial autophagy pathway. It exhibits features common to macroautophagy or the regular autophagy, and also features that are distinct. Under more sustained stress, the cell will promote apoptosis. Translocation of cardiolipin, the signature phospholipid of the mitochondrial inner membrane, to the outer membrane, provides a signal of mitochondrial dysfunction.

Identifier: PW:0001842
Parent terms: is a cellular autophagy pathway; part of mitochondria homeostasis pathway
Child terms with annotated genes: altered mitochondrial autophagy pathway (2)
Evidence codes: ISO sequence orthology

Genes annotated directly (23):
- Pink1 (PTEN induced kinase 1): ISO PMID:23065344
- Usp8 (ubiquitin specific peptidase 8): ISO PMID:25995186
- Usp30 (ubiquitin specific peptidase 30): ISO PMID:25995186
- Tomm7 (translocase of outer mitochondrial membrane 7): ISO PMID:25526784
- Atg7 (autophagy related 7): ISO PMID:25840011
- Usp15 (ubiquitin specific peptidase 15): ISO PMID:25995186
- Csnk2b (casein kinase 2 beta): ISO PMID:25840011
- Src (SRC proto-oncogene, non-receptor tyrosine kinase): ISO PMID:25840011
- Prkn (parkin RBR E3 ubiquitin protein ligase): ISO PMID:23065344
- Fundc1 (FUN14 domain containing 1): ISO PMID:25840011
- Optn (optineurin): ISO PMID:25995186
- Ube2l3 (ubiquitin conjugating enzyme E2 L3): ISO PMID:25995186
- Bnip3l (BCL2 interacting protein 3 like): ISO PMID:23065344
- Csnk2a2 (casein kinase 2 alpha 2): ISO PMID:25840011
- Parl (presenilin associated rhomboid like): ISO PMID:25526784
- Pgam5 (PGAM family member 5, mitochondrial serine/threonine protein phosphatase): ISO PMID:25840011
- Ambra1 (autophagy and beclin 1 regulator 1): ISO PMID:23065344
- Ulk1 (unc-51 like autophagy activating kinase 1): ISO PMID:25840011
- Bnip3 (BCL2 interacting protein 3): ISO PMID:23065344
- Sqstm1 (sequestosome 1): ISO PMID:23065344
- Csnk2a1 (casein kinase 2 alpha 1): ISO PMID:25840011
- Becn1 (beclin 1): ISO PMID:23065344
- Atxn3 (ataxin 3): ISO PMID:25995186
